Neuroactive ligand-receptor interaction - Musca domestica (house fly)
KEGG pathway mde04080
Organism: Musca domestica (house fly) (Eukaryotes > Animals > Insects > Diptera)
Projected from a reference pathway through KEGG orthologs, so not all of it need apply to this organism.
Class: Environmental Information Processing > Signaling molecules and interaction

Interactions and regulation (reference wiring, genes placed by orthology)
* Acetylcholine activates mAChR-B/mAChR-A/mAChR-C.
* Dopamine activates Dop1R1/Dop1R2.
* Calcitonin activates Dh31-R.
* N-Acetylaspartylglutamate activates Nmdar1/Nmdar2.
* 4-Aminobutanoate activates Lcch3 group (Lcch3, Rdl, 101892282 [GABRA], 101894246 [GABRA]).
* Serotonin activates 101900079 [HTR1] group (101900079 [HTR1], 131801595 [HTR1], 131801739 [HTR1], 5-HT2A, 5-HT2B, 5-HT7).
* L-Glutamate activates GluRIB/Nmdar1/Nmdar2.
* L-Aspartate activates GluRIB/Nmdar1/Nmdar2.
* L-Cysteate activates GluRIB/Nmdar1/Nmdar2.
* L-Homocysteic acid activates GluRIB/Nmdar1/Nmdar2.
* Gpa2/Gpb5 activates Lgr1.
* Bombesin activates 101901204 [BRS3].
* Porphyrin activates 101888423 [TSPO].
* Adenosine activates AdoR.
* 4-Aminobutanoate activates GABA-B-R1/GABA-B-R3/GABA-B-R2.
* Progesterone activates 101887715 [PGRMC1_2].
* Progesterone activates 101887715 [PGRMC1_2].

Genes
* mAChR-B (101890202): uncharacterized protein LOC101890202 [K04131]
* mAChR-A (101893103): muscarinic acetylcholine receptor DM1 [K04131]
* mAChR-C (101892698): sphingosine 1-phosphate receptor 1 isoform X3 [K04134]
* Dop1R1 (101896361): dopamine receptor 1 isoform X1 [K04144]
* Dop1R2 (101894763): dopamine receptor 2 [K04148]
* 101900079: 5-hydroxytryptamine receptor 2B [K04153]
* 131801595: 5-hydroxytryptamine receptor 2B-like [K04153]
* 131801739: 5-hydroxytryptamine receptor 2A-like [K04153]
* 5-HT2A (101887956): 5-hydroxytryptamine receptor 2A [K04157]
* 5-HT2B (101897852): uncharacterized protein LOC101897852 isoform X1 [K04157]
* 5-HT7 (101897018): 5-hydroxytryptamine receptor 1 [K04163]
* 101901204: neuropeptide CCHamide-1 receptor [K04170]
* 101892848: neuropeptide SIFamide receptor isoform X2 [K05052]
* PK1-R (101901130): pyrokinin-1 receptor isoform X2 [K05052]
* SIFaR (101893638): neuropeptide SIFamide receptor [K08375]
* TkR86C (101896103): tachykinin-like peptides receptor 86C isoform X1 [K04224]
* 101887916: trypsin-like [K01312; EC 3.4.21.4]
* 101888088: trypsin [K01312; EC 3.4.21.4]
* 101888438: trypsin [K01312; EC 3.4.21.4]
* 101888723: trypsin alpha [K01312; EC 3.4.21.4]
* 101888838: seminase [K01312; EC 3.4.21.4]
* 101889085: trypsin alpha-3 [K01312; EC 3.4.21.4]
* 101889259: trypsin alpha-4-like [K01312; EC 3.4.21.4]
* 101889434: trypsin alpha-4 [K01312; EC 3.4.21.4]
* 101890723: trypsin [K01312; EC 3.4.21.4]
* 101892618: seminase-like [K01312; EC 3.4.21.4]
* 101892792: seminase-like [K01312; EC 3.4.21.4]
* 101892918: seminase-like [K01312; EC 3.4.21.4]
* 101892960: trypsin-1 [K01312; EC 3.4.21.4]
* 101893094: trypsin alpha-3-like [K01312; EC 3.4.21.4]
* 101893613: seminase-like [K01312; EC 3.4.21.4]
* 101893780: trypsin alpha-3-like [K01312; EC 3.4.21.4]
* 101893838: trypsin beta-like [K01312; EC 3.4.21.4]
* 101894011: trypsin eta [K01312; EC 3.4.21.4]
* 101894037: trypsin eta [K01312; EC 3.4.21.4]
* 101894187: trypsin eta-like [K01312; EC 3.4.21.4]
* 101894361: trypsin 3A1 [K01312; EC 3.4.21.4]
* 101894520: trypsin zeta [K01312; EC 3.4.21.4]
* 101894681: trypsin eta [K01312; EC 3.4.21.4]
* 101894840: trypsin delta [K01312; EC 3.4.21.4]
* 101895007: trypsin eta [K01312; EC 3.4.21.4]
* 101895171: trypsin 5G1-like [K01312; EC 3.4.21.4]
* 101895344: trypsin zeta-like [K01312; EC 3.4.21.4]
* 101895694: trypsin zeta [K01312; EC 3.4.21.4]
* 101895761: trypsin-1-like [K01312; EC 3.4.21.4]
* 101895869: trypsin [K01312; EC 3.4.21.4]
* 101895938: trypsin-1-like [K01312; EC 3.4.21.4]
* 101896104: trypsin-1 [K01312; EC 3.4.21.4]
* 101897078: seminase [K01312; EC 3.4.21.4]
* 101897257: seminase-like [K01312; EC 3.4.21.4]
* 101897434: seminase-like [K01312; EC 3.4.21.4]
* 101897736: chymotrypsin-2-like [K01312; EC 3.4.21.4]
* 101897945: seminase-like [K01312; EC 3.4.21.4]
* 101898289: seminase-like [K01312; EC 3.4.21.4]
* 101898747: seminase-like [K01312; EC 3.4.21.4]
* 101898915: seminase-like [K01312; EC 3.4.21.4]
* 101899379: seminase-like [K01312; EC 3.4.21.4]
* 101899422: trypsin-1-like [K01312; EC 3.4.21.4]
* 101901064: trypsin alpha-like [K01312; EC 3.4.21.4]
* 101901491: seminase-like [K01312; EC 3.4.21.4]
* 101901619: trypsin alpha-4 [K01312; EC 3.4.21.4]
* 101901761: trypsin-2-like [K01312; EC 3.4.21.4]
* 105262088: trypsin alpha-4-like [K01312; EC 3.4.21.4]
* 109611701: seminase-like [K01312; EC 3.4.21.4]
* 109611702: trypsin 5G1-like [K01312; EC 3.4.21.4]
* 109613330: trypsin beta-like [K01312; EC 3.4.21.4]
* 109613438: trypsin alpha-4 [K01312; EC 3.4.21.4]
* 109613439: trypsin alpha [K01312; EC 3.4.21.4]
* 109613440: trypsin alpha-4 [K01312; EC 3.4.21.4]
* 109613443: trypsin alpha-4 [K01312; EC 3.4.21.4]
* 131800543: trypsin alpha-like [K01312; EC 3.4.21.4]
* 131801323: trypsin 5G1-like [K01312; EC 3.4.21.4]
* 131802843: trypsin beta-like [K01312; EC 3.4.21.4]
* 131802844: trypsin 5G1-like [K01312; EC 3.4.21.4]
* 131802845: trypsin delta-like [K01312; EC 3.4.21.4]
* 131802846: trypsin eta-like [K01312; EC 3.4.21.4]
* 131802847: trypsin beta-like [K01312; EC 3.4.21.4]
* 131802860: trypsin alpha-like [K01312; EC 3.4.21.4]
* 131802861: trypsin alpha-3-like [K01312; EC 3.4.21.4]
* 131802873: trypsin alpha-4 [K01312; EC 3.4.21.4]
* 131802876: trypsin alpha-4-like [K01312; EC 3.4.21.4]
* 131802888: trypsin zeta-like [K01312; EC 3.4.21.4]
* 131802958: trypsin-like [K01312; EC 3.4.21.4]
* 131803772: seminase-like [K01312; EC 3.4.21.4]
* 131803787: trypsin 3A1-like [K01312; EC 3.4.21.4]
* 131805533: trypsin zeta-like [K01312; EC 3.4.21.4]
* 131805534: trypsin zeta-like [K01312; EC 3.4.21.4]
* 131805535: trypsin zeta-like [K01312; EC 3.4.21.4]
* 131805536: trypsin 3A1-like [K01312; EC 3.4.21.4]
* 131805537: trypsin eta-like [K01312; EC 3.4.21.4]
* 131805538: trypsin beta-like [K01312; EC 3.4.21.4]
* 131805539: trypsin alpha-4 [K01312; EC 3.4.21.4]
* 131805540: trypsin alpha-4-like [K01312; EC 3.4.21.4]
* 131805541: trypsin alpha-4-like [K01312; EC 3.4.21.4]
* 131805542: trypsin-like [K01312; EC 3.4.21.4]
* 131805543: trypsin-like [K01312; EC 3.4.21.4]
* 131805544: trypsin-like [K01312; EC 3.4.21.4]
* 131805574: trypsin beta-like [K01312; EC 3.4.21.4]
* Gpa2 (101891464): thyrostimulin alpha-2 subunit [K25483]
* Gpb5 (101891814): thyrostimulin beta-5 subunit [K25484]
* Lgr1 (101893701): lutropin-choriogonadotropic hormone receptor [K04249]
* AdoR (101890696): uncharacterized protein LOC101890696 [K04266]
* 131800320: gonadotropin-releasing hormone receptor [K04280]
* Lgr3 (101898923): relaxin receptor 2 [K04307]
* Dh31-R (101895877): LOW QUALITY PROTEIN: calcitonin gene-related peptide type 1 receptor [K04577]
* Dh44-R1 (101891158): diuretic hormone receptor [K04578]
* GABA-B-R1 (101888652): gamma-aminobutyric acid type B receptor subunit 1 [K04615]
* GABA-B-R3 (101894227): gamma-aminobutyric acid type B receptor subunit 2 [K04615]
* GABA-B-R2 (101901494): gamma-aminobutyric acid type B receptor subunit 2 isoform X1 [K04615]
* Nmdar1 (101898320): glutamate [NMDA] receptor subunit 1 [K05208]
* Nmdar2 (101889342): glutamate receptor ionotropic, NMDA 2C [K05210]
* 101892282: gamma-aminobutyric acid receptor subunit alpha-2 [K05175]
* 101894246: gamma-aminobutyric acid receptor alpha-like [K05175]
* Lcch3 (101891413): gamma-aminobutyric acid receptor subunit beta-like [K05181]
* Rdl (101900690): gamma-aminobutyric acid receptor subunit beta precursor [K05181]
* GluRIB (101888212): glutamate receptor 1 [K05199]
* 101888423: translocator protein [K05770]
* 101887715: membrane-associated progesterone receptor component 1 [K17278]
